Organism: Pseudonocardia bannensis. Proteins placed by automatic annotation (unreviewed entries).

Sub-pathway: L-homocysteine from S-adenosyl-L-homocysteine
Step 1 of 1: adenosylhomocysteinase (EC 3.13.2.1). Genes: ahcY (HF519_18560, A0A848DLF5)
  S-adenosyl-L-homocysteine + H2O = L-homocysteine + adenosine [RHEA:21708]

Pathway: L-homocysteine biosynthesis (amino-acid biosynthesis) in Pseudonocardia bannensis.
